Pathway: Cobalamin transport and metabolism - Microvirga thermotolerans
KEGG pathway mico04980
Organism: Microvirga thermotolerans (Prokaryotes > Bacteria > Alphaproteobacteria > Microvirga)
Derived from the reference map by orthology, which does not show that the pathway is active here.
Class: Organismal Systems > Digestive system

[Interactions and regulation (reference wiring, genes placed by orthology)]
  Key: -> activation, -| inhibition, => induced expression, =| repressed expression, --- binding, -+- dissociation, ..> indirect effect, -/- lost interaction, ... state change.
  GDR74_03415 [MMAB] -> Cob(II)alamin (binding/association)
  Cobamide coenzyme -> scpA/GDR74_06840 [MUT]
  Cobamide coenzyme --- meaB
  meaB --- scpA/GDR74_06840 [MUT]

[Genes]
  GDR74_03415: cob(I)yrinic acid a,c-diamide adenosyltransferase [K00798; EC 2.5.1.17]
  meaB (GDR74_06825): methylmalonyl Co-A mutase-associated GTPase MeaB [K07588; EC 3.6.5.-]
  scpA (GDR74_06835): methylmalonyl-CoA mutase [K01847; EC 5.4.99.2]
  GDR74_06840: methylmalonyl-CoA mutase [K01847; EC 5.4.99.2]
  metH (GDR74_13455): methionine synthase [K00548; EC 2.1.1.13]
